Organism: Oryza sativa ssp. japonica
Source: MapMan bin assignment (PLAZA 5.0)

Genes assigned to this bin (7):
LOC4347391, LOC4341785, LOC112936059, LOC107278593, LOC4328444, LOC9266204, LOC4345928

MapMan bin: RNA biosynthesis > transcriptional regulation > NF-Y transcription factor complex > component NF-YC
Identifier: 15.5.49.3
Parent bin: RNA biosynthesis > transcriptional regulation > NF-Y transcription factor complex
